Organism: Phyllostachys heterocycla
Source: PlantRegMap (part 1 of 2)
Method: promoter scan with the factor's binding motif, no further support

Genes with the motif in their promoter (2958):
PH01000567G0300, PH01000029G2070, PH01003704G0280, PH01000124G0720, PH01180127G0010, PH01001987G0170, PH01001475G0380, PH01004105G0040, PH01001099G0310, PH01000215G0710, PH01000511G0740, PH01000419G0120, PH01000517G0590, PH01000969G0090, PH01000002G0950, PH01000064G1120, PH01000687G0920, PH01001649G0250, PH01000668G0830, PH01002843G0090, PH01001556G0280, PH01001416G0200, PH01000353G0900, PH01000125G1100, PH01000068G0110,
PH01000500G0010, PH01003724G0040, PH01000218G1040, PH01002160G0240, PH01001523G0110, PH01000225G1300, PH01000089G1240, PH01002701G0020, PH01000623G0440, PH01000572G0200, PH01006435G0010, PH01001055G0450, PH01000008G2700, PH01004681G0060, PH01001326G0350, PH01002171G0210, PH01000056G0470, PH01000364G0650, PH01001010G0180, PH01004326G0140, PH01002339G0010, PH01000029G1980, PH01000173G0990, PH01004822G0020, PH01000443G0450,
PH01001556G0100, PH01000399G0720, PH01000151G0270, PH01000257G0980, PH01002919G0020, PH01000002G0310, PH01002246G0310, PH01002059G0100, PH01002036G0290, PH01000763G0270, PH01004369G0010, PH01000149G0560, PH01001111G0480, PH01000203G0700, PH01001578G0450, PH01000196G1170, PH01001767G0010, PH01001664G0440, PH01000188G0390, PH01002584G0230, PH01000179G0090, PH01001262G0160, PH01000688G0230, PH01003144G0060, PH01000439G0360,
PH01003289G0040, PH01000131G0440, PH01000289G0640, PH01000731G0060, PH01000813G0030, PH01003574G0070, PH01002396G0130, PH01000718G0760, PH01000015G1320, PH01003196G0190, PH01002406G0090, PH01000138G1240, PH01000631G0590, PH01004114G0010, PH01000164G0220, PH01001233G0100, PH01001537G0170, PH01003162G0250, PH01003943G0030, PH01000373G0410, PH01000265G0530, PH01001363G0470, PH01000707G0460, PH01002850G0170, PH01000978G0300,
PH01000204G1120, PH01001016G0290, PH01000093G1740, PH01000113G0550, PH01000614G0650, PH01000942G0570, PH01000613G0520, PH01000033G0120, PH01003264G0150, PH01000122G1270, PH01005921G0060, PH01001556G0040, PH01001632G0180, PH01001414G0390, PH01000726G0240, PH01002755G0220, PH01000684G0500, PH01002645G0070, PH01002995G0150, PH01000616G0330, PH01000915G0450, PH01000370G0930, PH01002725G0140, PH01000281G0740, PH01002041G0200,
PH01000029G2250, PH01000113G1370, PH01001881G0290, PH01000690G0410, PH01001158G0410, PH01000282G1230, PH01006291G0060, PH01000140G1040, PH01000417G1130, PH01000420G0650, PH01003542G0170, PH01000365G0830, PH01000434G0750, PH01000880G0130, PH01001865G0040, PH01001154G0590, PH01000121G0440, PH01006272G0040, PH01001041G0100, PH01000796G0390, PH01001011G0480, PH01000156G0690, PH01000810G0780, PH01000937G0440, PH01000318G0690,
PH01000462G0070, PH01001036G0570, PH01004341G0170, PH01004906G0060, PH01000287G1090, PH01000374G0830, PH01003520G0150, PH01000361G0580, PH01002657G0290, PH01000577G0580, PH01003805G0010, PH01000111G1510, PH01004710G0110, PH01001129G0570, PH01000108G0820, PH01003517G0060, PH01001038G0110, PH01000140G1390, PH01000060G1580, PH01000321G0070, PH01000149G0040, PH01000722G0190, PH01004615G0050, PH01000015G0390, PH01001029G0480,
PH01000755G0430, PH01005265G0030, PH01002212G0060, PH01000048G1770, PH01000032G0810, PH01001092G0100, PH01000363G1010, PH01001014G0590, PH01003001G0170, PH01000086G0770, PH01001845G0170, PH01002509G0130, PH01002087G0050, PH01000531G0900, PH01000462G0390, PH01004175G0090, PH01000011G1530, PH01000044G1890, PH01000373G0800, PH01004001G0150, PH01001298G0380, PH01002448G0020, PH01005784G0010, PH01000466G0450, PH01002653G0210,
PH01000690G0520, PH01003114G0080, PH01000002G2860, PH01000138G1130, PH01000374G0160, PH01001738G0040, PH01001725G0060, PH01000402G0990, PH01001333G0350, PH01001144G0430, PH01001584G0030, PH01000141G0510, PH01001858G0100, PH01001315G0110, PH01002698G0160, PH01003837G0110, PH01003057G0090, PH01000049G0590, PH01002909G0090, PH01000700G0350, PH01004010G0120, PH01001940G0050, PH01001340G0090, PH01000121G1170, PH01002405G0050,
PH01000577G0520, PH01005035G0010, PH01001034G0040, PH01000041G0200, PH01000227G0430, PH01001577G0460, PH01000515G0660, PH01000207G0710, PH01000064G2010, PH01000152G0980, PH01000705G0780, PH01002257G0180, PH01000098G0690, PH01000176G0920, PH01000115G1340, PH01001549G0090, PH01000316G0340, PH01000794G0030, PH01000728G0320, PH01004200G0130, PH01002230G0130, PH01002597G0070, PH01000085G1190, PH01000254G1080, PH01000024G2430,
PH01000346G0050, PH01000262G0110, PH01000278G0590, PH01001355G0380, PH01000142G0520, PH01000119G0320, PH01000887G0060, PH01002229G0120, PH01002975G0270, PH01004720G0080, PH01000055G2040, PH01002879G0140, PH01001487G0280, PH01003436G0100, PH01002494G0070, PH01002278G0240, PH01001688G0290, PH01002249G0120, PH01001636G0250, PH01000435G0460, PH01000007G3010, PH01002335G0050, PH01000244G1210, PH01000050G1790, PH01000280G1220,
PH01002246G0050, PH01000039G0640, PH01000014G1630, PH01000847G0590, PH01001391G0160, PH01004879G0020, PH01000504G0590, PH01000143G0080, PH01000083G0280, PH01000016G0120, PH01000040G1430, PH01003246G0120, PH01000417G0360, PH01002884G0140, PH01000149G0100, PH01003590G0040, PH01000015G2420, PH01000474G0760, PH01001259G0270, PH01001580G0410, PH01000496G0220, PH01000836G0100, PH01001493G0160, PH01000101G0310, PH01000794G0540,
PH01000110G0680, PH01000090G0560, PH01002736G0110, PH01000437G0820, PH01001795G0370, PH01000523G0480, PH01000436G0350, PH01000236G1170, PH01002617G0100, PH01002233G0330, PH01003175G0130, PH01002645G0130, PH01003903G0070, PH01027796G0010, PH01005629G0080, PH01002172G0060, PH01000261G1080, PH01001375G0450, PH01001606G0250, PH01000704G0450, PH01000367G0710, PH01000063G0560, PH01000934G0330, PH01001111G0260, PH01000141G0660,
PH01000261G0670, PH01000648G0840, PH01001881G0030, PH01001328G0600, PH01004912G0070, PH01000266G1030, PH01002110G0070, PH01001337G0370, PH01000810G0600, PH01001141G0250, PH01001933G0030, PH01000943G0560, PH01000155G0570, PH01001383G0070, PH01001204G0140, PH01001857G0140, PH01001853G0280, PH01003239G0190, PH01002507G0180, PH01000606G0570, PH01000756G0290, PH01004631G0100, PH01003803G0160, PH01000046G0360, PH01000048G0180,
PH01000363G0450, PH01000140G1020, PH01002203G0280, PH01001245G0190, PH01000756G0430, PH01003639G0120, PH01001491G0310, PH01002017G0380, PH01000044G0420, PH01001174G0310, PH01003060G0240, PH01000163G0150, PH01000024G2290, PH01002405G0160, PH01003194G0160, PH01001574G0020, PH01000736G0670, PH01002860G0150, PH01003477G0120, PH01001573G0280, PH01004868G0120, PH01001339G0410, PH01000581G0840, PH01004619G0010, PH01000134G1300,
PH01001868G0090, PH01001672G0300, PH01000109G1000, PH01005921G0050, PH01002830G0170, PH01002172G0160, PH01000116G1270, PH01003192G0120, PH01002131G0120, PH01000033G0840, PH01000904G0460, PH01000866G0120, PH01002149G0360, PH01000131G0860, PH01002919G0090, PH01000489G0160, PH01000024G1000, PH01001777G0170, PH01000554G0460, PH01001636G0050, PH01001592G0390, PH01001187G0110, PH01001411G0200, PH01000110G1100, PH01002938G0080,
PH01000371G1070, PH01000716G0680, PH01003134G0010, PH01002913G0230, PH01005724G0010, PH01000027G2140, PH01006977G0020, PH01000906G0170, PH01000068G1090, PH01000932G0150, PH01000594G0190, PH01000426G0470, PH01000416G0270, PH01000537G0680, PH01005492G0020, PH01000117G0410, PH01001699G0360, PH01003658G0160, PH01001228G0180, PH01001319G0360, PH01000009G1870, PH01000289G0810, PH01007544G0030, PH01000306G0480, PH01001884G0090,
PH01000211G0840, PH01000003G0420, PH01000625G0220, PH01000759G0840, PH01001086G0140, PH01003190G0090, PH01001173G0100, PH01000140G0560, PH01002255G0060, PH01003139G0130, PH01000068G1020, PH01000058G1000, PH01000304G0800, PH01000532G0540, PH01000366G0050, PH01000058G1600, PH01000846G0010, PH01002537G0190, PH01003092G0200, PH01004743G0090, PH01001364G0450, PH01000125G1510, PH01000743G0660, PH01000445G0760, PH01000436G0040,
PH01000026G0720, PH01001310G0380, PH01000071G0370, PH01000164G1380, PH01000616G0160, PH01000374G0210, PH01000075G1700, PH01000385G0450, PH01001067G0170, PH01000047G0730, PH01001366G0270, PH01000999G0480, PH01005138G0020, PH01001409G0080, PH01002392G0140, PH01000871G0500, PH01000430G0520, PH01000970G0090, PH01001734G0310, PH01000932G0720, PH01126932G0010, PH01001554G0250, PH01000751G0410, PH01020658G0010, PH01000372G0290,
PH01000282G0960, PH01003684G0040, PH01000102G0640, PH01001548G0080, PH01000812G0610, PH01000139G0610, PH01000513G0620, PH01004359G0020, PH01002158G0360, PH01000194G0810, PH01001589G0120, PH01002550G0270, PH01000242G0690, PH01000164G0660, PH01008625G0020, PH01005763G0020, PH01000684G0090, PH01000597G0720, PH01000027G1830, PH01000152G0340, PH01000659G0190, PH01000167G0190, PH01003373G0060, PH01002369G0110, PH01000062G1530,
PH01001227G0390, PH01002502G0070, PH01000664G0660, PH01000071G0330, PH01000706G0340, PH01002263G0370, PH01000047G1190, PH01000207G0010, PH01002248G0250, PH01001143G0020, PH01000004G4080, PH01000449G0020, PH01000062G1430, PH01000900G0600, PH01000569G0180, PH01002442G0260, PH01001046G0270, PH01000871G0130, PH01000969G0310, PH01000498G0170, PH01000872G0280, PH01000165G0470, PH01002971G0170, PH01001329G0490, PH01000090G1480,
PH01000361G0630, PH01000229G0830, PH01006245G0040, PH01000607G0650, PH01000005G2590, PH01000618G0910, PH01000179G0830, PH01000538G0260, PH01000327G0660, PH01001329G0110, PH01001636G0190, PH01000028G0890, PH01002457G0150, PH01005364G0080, PH01001814G0430, PH01002699G0130, PH01002403G0250, PH01000507G0250, PH01006158G0050, PH01003226G0090, PH01000120G0050, PH01001876G0360, PH01002419G0150, PH01000011G2110, PH01000570G0110,
PH01001359G0190, PH01000659G0130, PH01000669G0540, PH01001308G0330, PH01000164G0950, PH01000166G0700, PH01000040G1370, PH01000144G1010, PH01002121G0090, PH01003551G0010, PH01003599G0120, PH01001406G0410, PH01000626G0240, PH01004469G0120, PH01002936G0100, PH01000185G0880, PH01000550G0480, PH01000886G0260, PH01010469G0010, PH01000642G0510, PH01002509G0060, PH01001772G0400, PH01000907G0600, PH01001260G0230, PH01001342G0490,
PH01001866G0100, PH01000846G0650, PH01002061G0330, PH01003390G0010, PH01000197G1100, PH01002638G0020, PH01000104G0620, PH01000395G0560, PH01001939G0280, PH01000122G1000, PH01000437G0510, PH01001117G0180, PH01000177G1220, PH01000101G0740, PH01000775G0130, PH01000078G1920, PH01000000G2740, PH01004414G0080, PH01001658G0270, PH01000918G0270, PH01000464G0860, PH01000605G0240, PH01001705G0320, PH01002001G0150, PH01001773G0070,
PH01000030G1340, PH01001212G0210, PH01000000G6290, PH01002123G0270, PH01000113G0170, PH01001317G0420, PH01001655G0480, PH01003480G0280, PH01000916G0030, PH01001122G0430, PH01003768G0060, PH01001834G0140, PH01003626G0090, PH01000589G0720, PH01002520G0130, PH01000530G0870, PH01000146G0460, PH01000615G0250, PH01005309G0010, PH01000173G1010, PH01000091G1730, PH01004676G0020, PH01000347G0200, PH01000562G0620, PH01000927G0530,
PH01000063G1710, PH01006699G0010, PH01000252G1130, PH01001776G0240, PH01000943G0140, PH01000080G1510, PH01004998G0090, PH01000496G0830, PH01000045G0900, PH01000809G0460, PH01000658G0070, PH01000406G0750, PH01000915G0690, PH01000903G0510, PH01001217G0370, PH01001078G0420, PH01000914G0420, PH01004218G0110, PH01000429G0160, PH01000085G1330, PH01000608G0850, PH01000445G0250, PH01000386G0260, PH01002344G0080, PH01000069G1060,
PH01002461G0230, PH01002772G0250, PH01003366G0140, PH01000850G0240, PH01002312G0240, PH01005827G0020, PH01000134G1030, PH01004811G0070, PH01001233G0110, PH01000801G0630, PH01000078G1130, PH01000564G0790, PH01000492G0610, PH01006841G0040, PH01001953G0400, PH01000132G1020, PH01002546G0230, PH01000365G0050, PH01000327G0730, PH01003618G0130, PH01028258G0010, PH01000171G1050, PH01003710G0120, PH01002121G0260, PH01000659G0320,
PH01000322G0140, PH01002691G0060, PH01000115G0290, PH01000513G0300, PH01000885G0080, PH01000379G0350, PH01000503G0270, PH01000513G0120, PH01001722G0420, PH01002038G0040, PH01000028G0530, PH01000317G0230, PH01000163G0880, PH01001620G0350, PH01002056G0260, PH01000343G0400, PH01000384G0300, PH01000063G0140, PH01004972G0020, PH01000423G1060, PH01000044G1510, PH01003218G0110, PH01001985G0370, PH01005983G0020, PH01003422G0180,
PH01000256G0260, PH01005246G0060, PH01002405G0090, PH01000581G0860, PH01000797G0820, PH01003006G0250, PH01000942G0270, PH01001564G0250, PH01001051G0170, PH01004133G0040, PH01003141G0220, PH01000338G0970, PH01002506G0250, PH01000023G1300, PH01000138G0550, PH01001411G0320, PH01010679G0030, PH01000464G0410, PH01000402G0250, PH01000632G0360, PH01000859G0330, PH01000091G0580, PH01000357G0560, PH01003043G0010, PH01003018G0150,
PH01000979G0300, PH01000684G0410, PH01004545G0120, PH01000479G0330, PH01002465G0270, PH01005242G0030, PH01004144G0120, PH01000024G0400, PH01000991G0720, PH01001166G0210, PH01000839G0280, PH01000321G1030, PH01000922G0240, PH01002728G0040, PH01000632G0430, PH01001370G0510, PH01002191G0260, PH01000010G1610, PH01006038G0020, PH01002570G0180, PH01000173G1060, PH01000225G1390, PH01008653G0010, PH01000004G3030, PH01001600G0390,
PH01002561G0340, PH01001075G0140, PH01000406G0890, PH01001615G0350, PH01002539G0120, PH01001762G0050, PH01000797G0030, PH01000174G0320, PH01000547G0140, PH01001952G0230, PH01001996G0240, PH01001469G0330, PH01000815G0250, PH01002871G0160, PH01000148G1100, PH01000308G0710, PH01001509G0320, PH01000104G1330, PH01000120G1380, PH01000614G0160, PH01000064G1360, PH01001676G0260, PH01000276G0160, PH01000404G0240, PH01000783G0750,
PH01000246G0040, PH01000130G0820, PH01001756G0320, PH01000276G0120, PH01001939G0010, PH01000038G1840, PH01000315G0480, PH01000087G1310, PH01001810G0170, PH01000199G0530, PH01002711G0040, PH01000261G0530, PH01002067G0400, PH01000625G0050, PH01000021G1320, PH01000431G0850, PH01000629G0380, PH01001994G0140, PH01001195G0280, PH01000680G0550, PH01000553G0220, PH01003368G0120, PH01000551G0630, PH01000032G2690, PH01000130G1500,
PH01000527G0930, PH01000735G0360, PH01002429G0310, PH01001798G0020, PH01005151G0010, PH01000920G0420, PH01002424G0100, PH01000816G0510, PH01003524G0050, PH01002984G0100, PH01000260G0890, PH01000753G0680, PH01000510G0170, PH01001805G0490, PH01000232G0360, PH01001797G0410, PH01002223G0190, PH01000232G0400, PH01000444G0380, PH01000910G0590, PH01000169G0740, PH01005647G0060, PH01000434G0720, PH01000259G1000, PH01000556G1000,
PH01000618G0170, PH01001422G0270, PH01001494G0320, PH01002882G0160, PH01000666G0480, PH01001438G0230, PH01001163G0340, PH01000852G0350, PH01000218G0290, PH01001846G0020, PH01001959G0390, PH01000090G0680, PH01000025G0550, PH01004507G0090, PH01003233G0110, PH01000174G0270, PH01000471G0210, PH01004131G0150, PH01000198G0710, PH01003154G0050, PH01002661G0220, PH01001763G0380, PH01002677G0090, PH01000538G0420, PH01000007G3600,
PH01000887G0620, PH01000035G2090, PH01000086G1780, PH01000135G0090, PH01000049G0190, PH01000021G0320, PH01000731G0290, PH01004552G0110, PH01000673G0190, PH01001688G0350, PH01001865G0090, PH01003247G0040, PH01000006G1420, PH01001995G0150, PH01002770G0250, PH01000181G0660, PH01000257G0700, PH01000395G0460, PH01000457G0810, PH01001189G0320, PH01005345G0020, PH01000436G0200, PH01000049G2050, PH01001592G0190, PH01001413G0320,
PH01000205G0600, PH01000509G0820, PH01000099G0140, PH01000385G0120, PH01000909G0480, PH01000298G0410, PH01000082G0850, PH01002755G0080, PH01000028G2550, PH01000185G0700, PH01000060G0050, PH01002962G0210, PH01000546G0810, PH01000491G0120, PH01000347G1190, PH01002392G0070, PH01005328G0010, PH01000400G0300, PH01001046G0420, PH01000293G1270, PH01000127G0940, PH01000150G0690, PH01000002G1270, PH01001501G0370, PH01003565G0070,
PH01000285G0600, PH01000238G0180, PH01000049G0260, PH01000740G0570, PH01000412G0240, PH01001622G0430, PH01000483G0380, PH01000781G0620, PH01000357G0620, PH01000003G0200, PH01000309G0540, PH01004610G0150, PH01000278G0350, PH01000476G0810, PH01000606G0530, PH01001441G0320, PH01003966G0040, PH01002530G0270, PH01001156G0010, PH01000423G0840, PH01003235G0090, PH01002260G0290, PH01000019G2160, PH01000034G1030, PH01000290G0020,
PH01000005G3370, PH01000099G0600, PH01000253G0210, PH01000074G1730, PH01000087G1430, PH01001934G0300, PH01000047G1530, PH01002201G0080, PH01001458G0040, PH01001115G0440, PH01001024G0380, PH01001305G0100, PH01000047G0840, PH01002645G0220, PH01000346G0710, PH01001230G0380, PH01004769G0130, PH01000180G0820, PH01004583G0120, PH01001457G0110, PH01000431G0600, PH01000844G0620, PH01001154G0250, PH01004941G0100, PH01001405G0440,
PH01001650G0300, PH01000732G0110, PH01001683G0170, PH01000063G0580, PH01000748G0450, PH01001731G0460, PH01000102G1200, PH01002852G0080, PH01000081G1620, PH01001230G0370, PH01004789G0060, PH01003667G0060, PH01000536G0830, PH01000968G0230, PH01004567G0060, PH01000181G0130, PH01001236G0210, PH01000693G0390, PH01000078G0520, PH01003264G0010, PH01000738G0100, PH01001968G0340, PH01004615G0060, PH01001321G0350, PH01000234G1250,
PH01001907G0090, PH01000233G0680, PH01002130G0160, PH01003497G0020, PH01002535G0030, PH01000690G0750, PH01002015G0040, PH01000374G0780, PH01003569G0010, PH01001910G0200, PH01002076G0340, PH01002400G0180, PH01001309G0030, PH01000027G0820, PH01000011G3000, PH01001858G0360, PH01001681G0150, PH01000145G0060, PH01000002G2800, PH01000004G3230, PH01000553G0290, PH01000301G0070, PH01000145G0560, PH01000848G0070, PH01003083G0080,
PH01000240G0320, PH01000317G0890, PH01000019G0310, PH01000346G0230, PH01000500G0020, PH01000567G0170, PH01000013G2620, PH01000445G0590, PH01000996G0480, PH01000259G0680, PH01000952G0590, PH01002625G0120, PH01000497G0250, PH01000107G1720, PH01001176G0200, PH01001757G0230, PH01000269G0360, PH01000078G0860, PH01000110G0110, PH01001874G0080, PH01001655G0500, PH01000903G0520, PH01000025G2260, PH01003351G0060, PH01000770G0560,
PH01030408G0010, PH01000740G0320, PH01000264G0510, PH01002711G0230, PH01001785G0400, PH01001210G0520, PH01000144G0410, PH01000171G0750, PH01003624G0140, PH01003781G0010, PH01001275G0420, PH01000401G0110, PH01000318G0580, PH01000071G0710, PH01000886G0020, PH01000588G0480, PH01000832G0430, PH01000986G0500, PH01000141G0810, PH01000335G0740, PH01002656G0030, PH01000254G0800, PH01006649G0060, PH01003553G0110, PH01001490G0250,
PH01004889G0040, PH01000039G0390, PH01000004G0950, PH01003126G0120, PH01000897G0270, PH01000433G0930, PH01000643G0660, PH01000071G0950, PH01000364G0880, PH01002927G0060, PH01000268G0810, PH01005285G0080, PH01002250G0250, PH01000024G1630, PH01000047G1080, PH01001417G0480, PH01001734G0300, PH01000015G2210, PH01003416G0040, PH01000277G0430, PH01000491G0460, PH01000120G1450, PH01002763G0330, PH01004933G0090, PH01000641G0240,
PH01000445G0620, PH01000313G0300, PH01000490G0890, PH01007343G0030, PH01000026G0900, PH01001215G0380, PH01000057G1610, PH01000036G0220, PH01001515G0400, PH01001216G0220, PH01000029G1680, PH01004759G0060, PH01000776G0370, PH01001087G0490, PH01000607G0640, PH01000960G0040, PH01000098G0190, PH01000417G0970, PH01000591G0730, PH01000028G1040, PH01000394G0340, PH01000236G0450, PH01000329G0990, PH01000845G0230, PH01000847G0370,
PH01000810G0850, PH01000735G0550, PH01004874G0030, PH01004868G0060, PH01001065G0270, PH01001935G0150, PH01000964G0430, PH01003338G0030, PH01002367G0070, PH01005794G0050, PH01003299G0250, PH01003890G0060, PH01001052G0090, PH01001537G0330, PH01002330G0330, PH01000184G1200, PH01001239G0360, PH01001330G0530, PH01000974G0460, PH01000066G0590, PH01000281G1220, PH01002773G0050, PH01161720G0010, PH01001180G0250, PH01000690G0610,
PH01000036G1140, PH01000625G0660, PH01000621G0060, PH01000871G0120, PH01002075G0060, PH01000082G0090, PH01000228G1280, PH01000072G1540, PH01000525G0040, PH01000084G0800, PH01000681G0300, PH01002251G0250, PH01000299G0810, PH01000232G0120, PH01000769G0600, PH01000121G0290, PH01000685G0570, PH01005032G0030, PH01000866G0550, PH01000649G0100, PH01000058G0980, PH01004181G0040, PH01000102G0750, PH01001855G0080, PH01001191G0020,
PH01001094G0390, PH01000229G0300, PH01001243G0350, PH01000113G0020, PH01157505G0010, PH01000949G0570, PH01001897G0340, PH01006027G0010, PH01001298G0150, PH01000193G1280, PH01003299G0090, PH01002782G0030, PH01004953G0100, PH01001688G0410, PH01003964G0140, PH01001470G0190, PH01000674G0560, PH01000524G0160, PH01004140G0140, PH01000118G0520, PH01000289G0330, PH01001146G0490, PH01002905G0180, PH01000024G1190, PH01000309G0780,
PH01000656G0510, PH01000693G0210, PH01000084G1030, PH01000343G0140, PH01008088G0020, PH01000244G0240, PH01001656G0340, PH01000026G0400, PH01000303G0070, PH01000289G1030, PH01000583G0620, PH01004961G0020, PH01000322G0760, PH01004511G0050, PH01000104G1410, PH01000222G0700, PH01001783G0150, PH01000058G1580, PH01000958G0380, PH01000426G1050, PH01003949G0150, PH01000475G0380, PH01001872G0090, PH01000098G0020, PH01001059G0450,
PH01000881G0100, PH01000212G0170, PH01000120G1370, PH01000890G0070, PH01000401G0630, PH01000160G0870, PH01000715G0200, PH01000013G2460, PH01000844G0290, PH01004459G0050, PH01003120G0050, PH01001227G0490, PH01000469G0180, PH01000520G0330, PH01000546G0560, PH01000021G0460, PH01003137G0020, PH01002866G0210, PH01000019G1700, PH01001325G0470, PH01001283G0440, PH01000057G0560, PH01001068G0380, PH01001314G0550, PH01001317G0150,
PH01003659G0130, PH01000669G0160, PH01003016G0140, PH01001186G0590, PH01000788G0340, PH01003830G0170, PH01000246G1010, PH01004248G0110, PH01001080G0510, PH01004717G0050, PH01000168G0910, PH01004563G0010, PH01000013G0080, PH01001379G0290, PH01000658G0530, PH01001600G0280, PH01047707G0010, PH01003034G0090, PH01001026G0340, PH01002033G0260, PH01000026G1290, PH01000751G0500, PH01003547G0120, PH01000544G0630, PH01000030G0390,
PH01000165G0970, PH01001298G0390, PH01000818G0140, PH01000093G0680, PH01000572G0370, PH01004097G0110, PH01003236G0020, PH01002002G0220, PH01000231G0020, PH01000808G0380, PH01000152G1500, PH01000417G0880, PH01000402G0210, PH01001273G0090, PH01003658G0100, PH01002248G0320, PH01000024G0900, PH01000067G1360, PH01000134G1270, PH01001710G0190, PH01000532G0330, PH01000036G1180, PH01004966G0100, PH01000487G0240, PH01002726G0060,
PH01001272G0140, PH01001235G0230, PH01000034G2180, PH01005436G0050, PH01001222G0340, PH01001715G0080, PH01001806G0140, PH01004753G0080, PH01000379G0610, PH01001654G0400, PH01000049G0180, PH01001770G0180, PH01002446G0190, PH01000732G0570, PH01003181G0080, PH01000946G0230, PH01002433G0310, PH01001938G0310, PH01000892G0300, PH01000043G1720, PH01000264G1040, PH01003284G0020, PH01007162G0030, PH01007615G0010, PH01024134G0010,
PH01002521G0060, PH01000032G1860, PH01000104G0650, PH01000437G0170, PH01000141G1210, PH01000194G0800, PH01001787G0140, PH01000623G0200, PH01000906G0380, PH01000069G0010, PH01000657G0310, PH01000244G0620, PH01000066G1320, PH01001013G0300, PH01000295G1040, PH01001046G0030, PH01002168G0010, PH01000124G0140, PH01000255G0050, PH01000740G0230, PH01005803G0010, PH01000589G0920, PH01002530G0010, PH01001141G0110, PH01000209G1090,
PH01000107G0400, PH01003129G0210, PH01003282G0180, PH01000118G1620, PH01000087G1730, PH01003854G0120, PH01000018G0620, PH01001783G0230, PH01001883G0240, PH01001673G0060, PH01001902G0090, PH01003169G0120, PH01000254G0950, PH01001817G0340, PH01000176G0610, PH01001405G0460, PH01000012G1620, PH01001300G0540, PH01000106G0720, PH01000870G0620, PH01005160G0040, PH01005903G0040, PH01002568G0190, PH01000005G1530, PH01000267G0680,
PH01000173G0230, PH01000604G0190, PH01002240G0150, PH01000506G0320, PH01000801G0500, PH01003559G0130, PH01002550G0300, PH01002694G0100, PH01002585G0060, PH01000045G1690, PH01002201G0070, PH01002971G0110, PH01003376G0110, PH01001969G0110, PH01000140G1010, PH01000440G0850, PH01000556G0940, PH01000734G0180, PH01003501G0100, PH01004518G0080, PH01000229G1190, PH01000814G0170, PH01000005G2340, PH01000972G0490, PH01004134G0010,
PH01000096G1150, PH01000597G0430, PH01001325G0340, PH01000912G0470, PH01000636G0110, PH01002351G0200, PH01002041G0130, PH01000166G0430, PH01000532G0440, PH01000160G0440, PH01000974G0590, PH01001995G0100, PH01001359G0130, PH01000977G0150, PH01000868G0050, PH01000113G1200, PH01000267G0590, PH01000029G0710, PH01002320G0240, PH01001179G0110, PH01005144G0080, PH01000208G0880, PH01004134G0060, PH01000466G0960, PH01000245G1330,
PH01000445G0400, PH01000188G0670, PH01000171G0650, PH01001775G0220, PH01003059G0150, PH01027350G0010, PH01000005G0050, PH01002324G0330, PH01000666G0700, PH01000326G0320, PH01001527G0270, PH01000290G0630, PH01001295G0450, PH01001914G0370, PH01000051G1170, PH01000622G0630, PH01000082G1120, PH01002571G0260, PH01001788G0280, PH01000262G0060, PH01002050G0070, PH01000724G0210, PH01000409G0370, PH01000685G0110, PH01000932G0310,
PH01000820G0220, PH01000170G0490, PH01000216G0830, PH01000031G1220, PH01002557G0330, PH01000281G1200, PH01000556G0600, PH01000421G0650, PH01000369G0170, PH01002636G0180, PH01001007G0440, PH01000006G3040, PH01002699G0150, PH01001761G0300, PH01001400G0110, PH01000015G0610, PH01001213G0380, PH01000523G0560, PH01000811G0110, PH01000268G0120, PH01000019G2280, PH01002557G0220, PH01003339G0020, PH01000159G0670, PH01003119G0030,
PH01002533G0120, PH01002245G0230, PH01000132G0180, PH01000311G0660, PH01011138G0010, PH01001080G0330, PH01000052G1030, PH01000981G0470, PH01000357G0340, PH01000895G0030, PH01000321G0770, PH01002115G0150, PH01000373G0860, PH01000523G0680, PH01001848G0370, PH01000077G1380, PH01000006G3570, PH01001314G0350, PH01001269G0070, PH01001406G0500, PH01004884G0060, PH01004290G0020, PH01008088G0010, PH01003207G0210, PH01000235G0770,
PH01003819G0180, PH01000046G1730, PH01000556G0420, PH01001276G0430, PH01001112G0470, PH01001291G0360, PH01003356G0050, PH01000636G0640, PH01000029G0960, PH01001463G0470, PH01000321G0080, PH01000651G0170, PH01000431G0330, PH01000123G0310, PH01005043G0100, PH01000076G0800, PH01000777G0470, PH01005993G0030, PH01006371G0020, PH01001604G0010, PH01004483G0030, PH01001590G0050, PH01000582G0630, PH01000028G0810, PH01003893G0130

Regulon: PH01003147G0100 targets
